MapMan bin: Chromatin organisation > nucleosome remodeling > other chromatin remodeling activities > SSO1653-like group > chromatin remodeling factor (Mot1)
Species: Triticum dicoccoides
Database: MapMan bin assignment (PLAZA 5.0)
Identifier: 12.4.8.2.2
Parent bin: Chromatin organisation > nucleosome remodeling > other chromatin remodeling activities > SSO1653-like group

Genes assigned to this bin (1):
- TRIDC1AG064870
